Fatty acid beta-oxidation in Aestuariibaculum suncheonense

Class: Lipid metabolism. Proteins placed by automatic annotation (unreviewed entries).

Member: 3-hydroxyacyl-CoA dehydrogenase (EC 1.1.1.35). Genes: ICJ84_04240 (A0A8J6Q5D9)
  a (3S)-3-hydroxyacyl-CoA + NAD(+) = a 3-oxoacyl-CoA + NADH + H(+) [RHEA:22432]
